Organism: Leifsonia soli. Proteins placed by automatic annotation (unreviewed entries).

Member: glucosamine-1-phosphate N-acetyltransferase (EC 2.3.1.157); UDP-N-acetylglucosamine diphosphorylase (EC 2.7.7.23). Genes: glmU (BJ963_001594, A0A852SZF4)
  alpha-D-glucosamine 1-phosphate + acetyl-CoA = N-acetyl-alpha-D-glucosamine 1-phosphate + CoA + H(+) [RHEA:13725]
  N-acetyl-alpha-D-glucosamine 1-phosphate + UTP + H(+) = UDP-N-acetyl-alpha-D-glucosamine + diphosphate [RHEA:13509]

Pathway: LPS lipid A biosynthesis (bacterial outer membrane biogenesis) in Leifsonia soli.
